One carbon pool by folate - Psychrobacter cibarius
KEGG pathway pcia00670
Organism: Psychrobacter cibarius (Prokaryotes > Bacteria > other Gammaproteobacteria > Psychrobacter)
The steps and any description are KEGG's general ones. This genome's genes are matched to them by orthology.
Class: Metabolism > Metabolism of cofactors and vitamins

[Betaine biosynthesis, choline => betaine (module M00555, complete in this genome)]
1) Choline => Betaine aldehyde. Choline + Acceptor <=> Betaine aldehyde + Reduced acceptor (R01025, EC 1.1.99.1). Catalysed by choline dehydrogenase: betA (Q6344_10820).
2) Betaine aldehyde => Betaine. Betaine aldehyde + NAD+ + H2O <=> Betaine + NADH + 2 H+ (R02565, EC 1.2.1.8). Catalysed by betaine-aldehyde dehydrogenase: Q6344_08285, betB (Q6344_10825). Alternatively: Betaine aldehyde + NADP+ + H2O <=> Betaine + NADPH + 2 H+ (R02566, EC 1.2.1.8). Catalysed by betaine-aldehyde dehydrogenase: Q6344_08285, betB.

[C1-unit interconversion, prokaryotes (module M00140, partly present)]
1) Tetrahydrofolate <=> 5,10-Methylenetetrahydrofolate. 5,10-Methylenetetrahydrofolate + Glycine + H2O <=> Tetrahydrofolate + L-Serine (R00945, EC 2.1.2.1). Catalysed by glycine hydroxymethyltransferase: glyA (Q6344_01885).
2) 5,10-Methylenetetrahydrofolate <=> 5,10-Methenyltetrahydrofolate. 5,10-Methylenetetrahydrofolate + NADP+ <=> 5,10-Methenyltetrahydrofolate + NADPH (R01220, EC 1.5.1.5). Catalysed by methylenetetrahydrofolate dehydrogenase (NADP+) / methenyltetrahydrofolate cyclohydrolase: folD (Q6344_03780).
3) 5,10-Methenyltetrahydrofolate <=> 10-Formyltetrahydrofolate. 5,10-Methenyltetrahydrofolate + H2O <=> 10-Formyltetrahydrofolate + H+ (R01655, EC 3.5.4.9). Catalysed by methylenetetrahydrofolate dehydrogenase (NADP+) / methenyltetrahydrofolate cyclohydrolase: folD.
4) 10-Formyltetrahydrofolate <=> Tetrahydrofolate. Reaction R00943. No gene is listed for this step.

[Methionine degradation (module M00035, partly present)]
1) L-Methionine => S-Adenosyl-L-methionine. Orthophosphate + Diphosphate + S-Adenosyl-L-methionine <=> ATP + L-Methionine + H2O (R00177, EC 2.5.1.6). Catalysed by S-adenosylmethionine synthetase: metK (Q6344_08720).
2) S-Adenosyl-L-methionine => S-Adenosyl-L-homocysteine. S-Adenosyl-L-methionine + DNA cytosine <=> S-Adenosyl-L-homocysteine + 5-Methylcytosine in DNA (R04858, EC 2.1.1.37). Catalysed by DNA (cytosine-5)-methyltransferase 1: Q6344_04575.
3) S-Adenosyl-L-homocysteine => L-Homocysteine. S-Adenosyl-L-homocysteine + H2O <=> Adenosine + L-Homocysteine (R00192, EC 3.13.2.1). Catalysed by adenosylhomocysteinase: ahcY (Q6344_07560).
4) L-Serine + L-Homocysteine => L-Cystathionine. Reaction R01290. No gene is listed for this step.

[Further reactions]
- 5-Methyltetrahydrofolate <=> Tetrahydrofolate. 5-Methyltetrahydrofolate + L-Homocysteine <=> Tetrahydrofolate + L-Methionine (R00946, EC 2.1.1.13). Catalysed by 5-methyltetrahydrofolate--homocysteine methyltransferase: metH (Q6344_02690).
- Tetrahydrofolate <=> 5,10-Methylenetetrahydrofolate. [Protein]-S8-aminomethyldihydrolipoyllysine + Tetrahydrofolate <=> Dihydrolipoylprotein + 5,10-Methylenetetrahydrofolate + Ammonia (R04125, EC 2.1.2.10). Catalysed by glycine cleavage system T protein (aminomethyltransferase): gcvT (Q6344_08985).
- 5,10-Methylenetetrahydrofolate <=> Dihydrofolate. dUMP + 5,10-Methylenetetrahydrofolate <=> Dihydrofolate + dTMP (R02101, EC 2.1.1.45). Catalysed by thymidylate synthase: Q6344_13550.
- Dihydrofolate <=> Tetrahydrofolate. Tetrahydrofolate + NAD+ <=> Dihydrofolate + NADH + H+ (R00936, EC 1.5.1.3). Catalysed by dihydrofolate reductase: Q6344_13555.
- Dihydrofolate <=> Tetrahydrofolate. Tetrahydrofolate + NADP+ <=> Dihydrofolate + NADPH + H+ (R00939, EC 1.5.1.3). Catalysed by dihydrofolate reductase: Q6344_13555.
- 5,10-Methylenetetrahydrofolate => 5-Methyltetrahydrofolate. 5-Methyltetrahydrofolate + NAD+ <=> 5,10-Methylenetetrahydrofolate + NADH + H+ (R07168, EC 1.5.1.54). Catalysed by methylenetetrahydrofolate reductase (NADH): Q6344_07565.
- 5,10-Methenyltetrahydrofolate => Folinic acid. Folinic acid <=> 5,10-Methenyltetrahydrofolate + H2O (R02300, EC 2.1.2.10). Catalysed by glycine cleavage system T protein (aminomethyltransferase): gcvT.
- Folinic acid => 5,10-Methenyltetrahydrofolate. ATP + Folinic acid + H+ <=> ADP + Orthophosphate + 5,10-Methenyltetrahydrofolate (R02301, EC 6.3.3.2). Catalysed by 5-formyltetrahydrofolate cyclo-ligase: Q6344_11165.
- 5,10-Methenyltetrahydrofolate => Tetrahydrofolate. 5'-Phosphoribosylglycinamide + 5,10-Methenyltetrahydrofolate + H2O <=> 5'-Phosphoribosyl-N-formylglycinamide + Tetrahydrofolate (R04326, EC 2.1.2.2). Catalysed by phosphoribosylglycinamide formyltransferase 1: purN (Q6344_10975).
- 10-Formyltetrahydrofolate => Tetrahydrofolate. 10-Formyltetrahydrofolate + H2O <=> Formate + Tetrahydrofolate (R00944, EC 3.5.1.10). Catalysed by formyltetrahydrofolate deformylase: purU (Q6344_11775).
- 10-Formyltetrahydrofolate <=> Tetrahydrofolate. 10-Formyltetrahydrofolate + 5'-Phosphoribosylglycinamide <=> Tetrahydrofolate + 5'-Phosphoribosyl-N-formylglycinamide (R04325, EC 2.1.2.2). Catalysed by phosphoribosylglycinamide formyltransferase 1: purN.
- 10-Formyltetrahydrofolate <=> Tetrahydrofolate. 10-Formyltetrahydrofolate + 1-(5'-Phosphoribosyl)-5-amino-4-imidazolecarboxamide <=> Tetrahydrofolate + 1-(5'-Phosphoribosyl)-5-formamido-4-imidazolecarboxamide (R04560, EC 2.1.2.3). Catalysed by phosphoribosylaminoimidazolecarboxamide formyltransferase / IMP cyclohydrolase: purH (Q6344_04355).
- Folate => Tetrahydrofolate. Tetrahydrofolate + 2 NAD+ <=> Folate + 2 NADH + 2 H+ (R00937, EC 1.5.1.3). Catalysed by dihydrofolate reductase: Q6344_13555.
- Folate => Tetrahydrofolate. Tetrahydrofolate + 2 NADP+ <=> Folate + 2 NADPH + 2 H+ (R00940, EC 1.5.1.3). Catalysed by dihydrofolate reductase: Q6344_13555.
- Folate <=> Dihydrofolate. Dihydrofolate + NAD+ <=> Folate + NADH + H+ (R02235, EC 1.5.1.3). Catalysed by dihydrofolate reductase: Q6344_13555.
- Folate <=> Dihydrofolate. Dihydrofolate + NADP+ <=> Folate + NADPH + H+ (R02236, EC 1.5.1.3). Catalysed by dihydrofolate reductase: Q6344_13555.

[Other genes on the map]
- gcvP (Q6344_09000): aminomethyl-transferring glycine dehydrogenase [K00281; EC 1.4.4.2]
- lpdA (Q6344_00665): dihydrolipoyl dehydrogenase [K00382; EC 1.8.1.4]
- Q6344_09515: dihydrolipoyl dehydrogenase [K00382; EC 1.8.1.4]
- gcvH (Q6344_08990): glycine cleavage system protein GcvH [K02437]

[Modules complete in this genome]
- Tetrahydrofolate biosynthesis, GTP => THF (M00126)
- Betaine biosynthesis, choline => betaine (M00555)
- Glycine cleavage system (M00621)
